Glycogen biosynthesis in Beutenbergia cavernae DSM 12333

Class: Glycan biosynthesis. Proteins placed by automatic annotation (unreviewed entries).

Member: glucose-1-phosphate adenylyltransferase (EC 2.7.7.27). Genes: glgC (Bcav_2318, C5BVW8)
  alpha-D-glucose 1-phosphate + ATP + H(+) = ADP-alpha-D-glucose + diphosphate [RHEA:12120]
Member: maltokinase (EC 2.7.1.175). Genes: Bcav_1335 (C5C1X6)
  D-maltose + ATP = alpha-maltose 1-phosphate + ADP + H(+) [RHEA:31915]
Other members. Genes: glgB (Bcav_1334, C5C1X5)
